ascending colon cancer
Mus musculus, Rat Genome Database disease ontology annotations

Identifier: DOID:218
Synonyms: Ca ascending colon; malignant neoplasm of right colon; malignant tumor of ascending colon
Parent terms: is a colon cancer
Evidence codes: ISO sequence orthology

Genes annotated directly (3):
- Apc (APC, WNT signaling pathway regulator): ISO from ClinVar PMID:25741868
- Pole (polymerase (DNA directed), epsilon): onset, ISO PMID:28404093 | susceptibility, ISO PMID:27612425; ISO PMID:33125191
- Rnf43 (ring finger protein 43): exacerbates, ISO PMID:32236609
